MapMan bin: Solute transport > carrier-mediated transport > solute transporter (MTCC)
Species: Chlamydomonas reinhardtii
Database: MapMan bin assignment (PLAZA 5.0)
Identifier: 24.2.13
Parent bin: Solute transport > carrier-mediated transport

Genes assigned to this bin (43):
CHLRE_01g007450v5 CHLRE_01g017050v5 CHLRE_02g090900v5 CHLRE_02g092050v5 CHLRE_02g094250v5 CHLRE_03g172300v5 CHLRE_03g200543v5 CHLRE_03g202400v5 CHLRE_04g217913v5 CHLRE_04g218650v5 CHLRE_04g222750v5 CHLRE_04g223300v5 CHLRE_06g257550v5 CHLRE_06g260200v5 CHLRE_06g267800v5 CHLRE_06g270150v5 CHLRE_06g278750v5 CHLRE_06g286050v5 CHLRE_06g286250v5 CHLRE_06g295400v5 CHLRE_06g307300v5 CHLRE_07g340600v5 CHLRE_07g353300v5 CHLRE_08g358570v5 CHLRE_09g386650v5
CHLRE_09g394800v5 CHLRE_09g396350v5 CHLRE_09g399326v5 CHLRE_09g404450v5 CHLRE_10g437350v5 CHLRE_10g439050v5 CHLRE_10g449100v5 CHLRE_11g467535v5 CHLRE_12g547900v5 CHLRE_12g548152v5 CHLRE_15g641200v5 CHLRE_16g650200v5 CHLRE_16g658850v5 CHLRE_16g672650v5 CHLRE_16g683259v5 CHLRE_16g688000v5 CHLRE_16g695950v5 CHLRE_17g747797v5
